EMBL GEMs Dethiosulfovibrio peptidovorans DSM 11002: Membrane Lipid Metabolism
Organism: Dethiosulfovibrio peptidovorans DSM 11002
37 reactions and 11 genes.
The model file names no subsystems; reactions are grouped by the subsystem or pathway that their identifiers have in BiGG, VMH, KEGG or MetaCyc, so a group may be only a fragment of its pathway.

1. Acyl-CoA dehydrogenase (butanoyl-CoA) (ACOAD1f), EC 1.3.99.3
   Butanoyl-CoA + FAD ⇌ Crotonoyl-CoA + FADH2  (cytosol)

2. 3-hydroxyacyl-CoA dehydratase (3-hydroxybutanoyl-CoA) (ECOAH1), EC 4.2.1.55
   (S)-3-Hydroxybutanoyl-CoA ⇌ Crotonoyl-CoA + H2O  (cytosol)
   Genes: WP_005659333.1

3. Acyl-CoA dehydrogenase (hexanoyl-CoA) (ACOAD2f), EC 1.3.99.3
   FAD + Hexanoyl-CoA (n-C6:0CoA) ⇌ FADH2 + Trans-Hex-2-enoyl-CoA  (cytosol)

4. 3-hydroxyacyl-CoA dehydratase (3-hydroxyhexanoyl-CoA) (ECOAH2), EC 4.2.1.74
   (S)-3-Hydroxyhexanoyl-CoA ⇌ H2O + Trans-Hex-2-enoyl-CoA  (cytosol)
   Genes: WP_005659333.1

5. Acyl-CoA dehydrogenase (octanoyl-CoA) (ACOAD3f), EC 1.3.99.3
   FAD + Octanoyl-CoA (n-C8:0CoA) ⇌ FADH2 + Trans-Oct-2-enoyl-CoA  (cytosol)

6. 3-hydroxyacyl-CoA dehydratase (3-hydroxyoctanoyl-CoA) (ECOAH3), EC 4.2.1.74
   (S)-3-Hydroxyoctanoyl-CoA ⇌ H2O + Trans-Oct-2-enoyl-CoA  (cytosol)
   Genes: WP_005659333.1

7. Acyl-CoA dehydrogenase (dodecanoyl-CoA) (ACOAD5f), EC 1.3.99.3
   Dodecanoyl-CoA (n-C12:0CoA) + FAD → Trans-Dodec-2-enoyl-CoA + FADH2  (cytosol)

8. 3-hydroxyacyl-CoA dehydratase (3-hydroxydodecanoyl-CoA) (ECOAH5), EC 4.2.1.74
   (S)-3-Hydroxydodecanoyl-CoA ⇌ Trans-Dodec-2-enoyl-CoA + H2O  (cytosol)
   Genes: WP_005659333.1

9. 3-cis-2-trans-enoyl-CoA isomerase (CTECOAI6), EC 5.3.3.8
   Tetradecenoyl-CoA (n-C14:1CoA) ⇌ Trans-Tetradec-2-enoyl-CoA  (cytosol)
   Genes: WP_005659333.1 or WP_005659771.1

10. 3-hydroxyacyl-CoA dehydratase (3-hydroxytetradecanoyl-CoA) (ECOAH6), EC 4.2.1.74
   (S)-3-Hydroxytetradecanoyl-CoA ⇌ H2O + Trans-Tetradec-2-enoyl-CoA  (cytosol)
   Genes: WP_005659333.1

11. 3-cis-2-trans-enoyl-CoA isomerase (CTECOAI7), EC 5.3.3.8
   Hexadecenoyl-CoA (n-C16:1CoA) ⇌ Trans-Hexadec-2-enoyl-CoA  (cytosol)
   Genes: WP_005659333.1 or WP_005659771.1

12. 3-hydroxyacyl-CoA dehydratase (3-hydroxyhexadecanoyl-CoA) (ECOAH7), EC 4.2.1.74
   (S)-3-Hydroxyhexadecanoyl-CoA ⇌ H2O + Trans-Hexadec-2-enoyl-CoA  (cytosol)
   Genes: WP_005659333.1

13. 3-cis-2-trans-enoyl-CoA isomerase (CTECOAI8), EC 5.3.3.8
   Octadecenoyl-CoA (n-C18:1CoA) ⇌ Trans-Octadec-2-enoyl-CoA  (cytosol)
   Genes: WP_005659333.1 or WP_005659771.1

14. 3-hydroxyacyl-CoA dehydratase (3-hydroxyoctadecanoyl-CoA) (ECOAH8), EC 4.2.1.134
   (S)-3-Hydroxyoctadecanoyl-CoA ⇌ H2O + Trans-Octadec-2-enoyl-CoA  (cytosol)
   Genes: WP_005659333.1

15. 3-hydroxyacyl-CoA dehydratase (3-hydroxydecanoyl-CoA) (ECOAH4), EC 4.2.1.74
   (S)-3-Hydroxydecanoyl-CoA ⇌ Trans-Dec-2-enoyl-CoA + H2O  (cytosol)
   Genes: WP_005659333.1

16. 3-hydroxyacyl-CoA dehydrogenase (acetoacetyl-CoA) (HACD1i), EC 1.1.1.35
   (S)-3-Hydroxybutanoyl-CoA + NAD+ → Acetoacetyl-CoA + H+ + NADH  (cytosol)
   Genes: WP_005659771.1

17. Acetyl-CoA C-acetyltransferase (ACACT1r), EC 2.3.1.9
   2 Acetyl-CoA ⇌ Acetoacetyl-CoA + CoA  (cytosol)
   Genes: WP_005659558.1

18. 3-hydroxyacyl-CoA dehydrogenase (3-oxohexanoyl-CoA) (HACD2i), EC 1.1.1.35
   (S)-3-Hydroxyhexanoyl-CoA + NAD+ → 3-Oxohexanoyl-CoA + H+ + NADH  (cytosol)
   Genes: WP_005659771.1

19. 3-hydroxyacyl-CoA dehydrogenase (3-oxooctanoyl-CoA) (HACD3i), EC 1.1.1.35
   (S)-3-Hydroxyoctanoyl-CoA + NAD+ → 3-Oxooctanoyl-CoA + H+ + NADH  (cytosol)
   Genes: WP_005659771.1

20. 3-hydroxyacyl-CoA dehydrogenase (3-oxodecanoyl-CoA) (HACD4i), EC 1.1.1.35
   (S)-3-Hydroxydecanoyl-CoA + NAD+ → 3-Oxodecanoyl-CoA + H+ + NADH  (cytosol)
   Genes: WP_005659771.1

21. 3-hydroxyacyl-CoA dehydrogenase (3-oxododecanoyl-CoA) (HACD5i), EC 1.1.1.35
   (S)-3-Hydroxydodecanoyl-CoA + NAD+ → 3-Oxododecanoyl-CoA + H+ + NADH  (cytosol)
   Genes: WP_005659771.1

22. 3-hydroxyacyl-CoA dehydrogenase (3-oxotetradecanoyl-CoA) (HACD6i), EC 1.1.1.35
   (S)-3-Hydroxytetradecanoyl-CoA + NAD+ → 3-Oxotetradecanoyl-CoA + H+ + NADH  (cytosol)
   Genes: WP_005659771.1

23. Acetyl-CoA C-acyltransferase (dodecanoyl-CoA) (r) (ACACT6r), EC 2.3.1.9
   Acetyl-CoA + Dodecanoyl-CoA (n-C12:0CoA) ⇌ 3-Oxotetradecanoyl-CoA + CoA  (cytosol)

24. 3-hydroxyacyl-CoA dehydrogenase (3-oxohexadecanoyl-CoA) (HACD7i), EC 1.1.1.35
   (S)-3-Hydroxyhexadecanoyl-CoA + NAD+ → 3-Oxohexadecanoyl-CoA + H+ + NADH  (cytosol)
   Genes: WP_005659771.1

25. Acetyl-CoA C-acyltransferase (tetradecanoyl-CoA) (r) (ACACT7r), EC 2.3.1.9
   Acetyl-CoA + Tetradecanoyl-CoA (n-C14:0CoA) ⇌ 3-Oxohexadecanoyl-CoA + CoA  (cytosol)

26. 3-hydroxyacyl-CoA dehydrogenase (3-oxooctadecanoyl-CoA) (HACD8i), EC 1.1.1.35
   (S)-3-Hydroxyoctadecanoyl-CoA + NAD+ → 3-Oxooctadecanoyl-CoA + H+ + NADH  (cytosol)
   Genes: WP_005659771.1

27. Acetyl-CoA acyltransferase (hexadecanoyl-CoA), (r) (ACACT8r)
   3-Oxooctadecanoyl-CoA + CoA ⇌ Acetyl-CoA + Palmitoyl-CoA (n-C16:0CoA)  (cytosol)

28. Acetyl-CoA carboxylase (ACCOAC), EC 6.4.1.2
   Acetyl-CoA + ATP + Bicarbonate → ADP + H+ + Malonyl-CoA + Phosphate  (cytosol)

29. Malonyl-CoA-ACP transacylase (MCOATA), EC 2.3.1.86
   Acyl carrier protein + Malonyl-CoA ⇌ CoA + Malonyl-[acyl-carrier protein]  (cytosol)
   Genes: WP_005662318.1 or (WP_005662313.1 and WP_005662318.1)

30. Fatty acid biosynthesis (n-C14:1) (C141SN)
   Acetoacetyl-ACP + 16 H+ + 5 Malonyl-[acyl-carrier protein] + 11 NADPH → 5 Acyl carrier protein + 5 CO2 + 6 H2O + 11 NADP+ + Cis-tetradec-7-enoyl-[acyl-carrier protein] (n-C14:1)  (cytosol)

31. Acetyl-CoA ACP transacylase (ACOATA), EC 2.3.1.86
   Acyl carrier protein + Acetyl-CoA ⇌ Acetyl-ACP + CoA  (cytosol)
   Genes: WP_005659150.1 or WP_005659815.1 or WP_005662325.1 or WP_083797604.1

32. Beta-ketoacyl-ACP synthase (KAS14), EC 2.3.1.86
   Acetyl-ACP + H+ + Malonyl-[acyl-carrier protein] → Acyl carrier protein + Acetoacetyl-ACP + CO2  (cytosol)
   Genes: WP_005659150.1 or WP_005659815.1 or WP_005662325.1 or WP_083797604.1 or (WP_005659815.1 and WP_083797604.1)

33. Beta-ketoacyl-ACP synthase (2) (KAS15), EC 2.3.1.180
   Acetyl-CoA + H+ + Malonyl-[acyl-carrier protein] → Acetoacetyl-ACP + CO2 + CoA  (cytosol)
   Genes: WP_005659150.1 or WP_005659815.1 or WP_005662325.1 or WP_083797604.1 or (WP_005659815.1 and WP_083797604.1)

34. 3-hydroxy-myristoyl-ACP synthesis (KAS16)
   Dodecanoyl-ACP (n-C12:0ACP) + 2 H+ + Malonyl-[acyl-carrier protein] + NADPH → (R)-3-Hydroxytetradecanoyl-[acyl-carrier protein] + Acyl carrier protein + CO2 + NADP+  (cytosol)
   Genes: WP_005659815.1 and WP_005662315.1 and WP_083797604.1

35. Malonyl-ACP decarboxylase (MACPD), EC 4.1.1.87
   H+ + Malonyl-[acyl-carrier protein] → Acetyl-ACP + CO2  (cytosol)
   Genes: WP_005659150.1 or WP_005662325.1 or WP_083797604.1

36. CDP-Diacylglycerol pyrophostatase (Ecoli) (CDAPPA_EC)
   H2O + 0.02 CDPdiacylglycerol (E coli) → CMP + 2 H+ + 0.02 Phosphatidate (E.coli)  (cytosol)

37. CDP-Diacylglycerol synthetase (Ecoli) (DASYN_EC)
   CTP + H+ + 0.02 Phosphatidate (E.coli) ⇌ Diphosphate + 0.02 CDPdiacylglycerol (E coli)  (cytosol)
   Genes: WP_005662079.1